A KEGG organism pathway
Organism: Myotis daubentonii (Daubenton's bat) (Eukaryotes > Animals > Mammals > Chiroptera)
Projected from a reference pathway through KEGG orthologs, so not all of it need apply to this organism.

Interactions and regulation (reference wiring, genes placed by orthology):
- D-Fructose activates PIK3R3 group (PIK3R3, PIK3R1, PIK3R2, PIK3CB, PIK3CA, PIK3CD).
- PIK3R3 group activates Phosphatidylinositol-3,4,5-trisphosphate.
- Phosphatidylinositol-3,4,5-trisphosphate activates AKT2 group (AKT2, AKT3, AKT1, 132234607 [AKT]).
- AKT2 group indirectly activates SLC2A5.
- The complex of TAS1R2 + TAS1R3 activates GNAT3.
- GNAT3 activates PLCB2 group (PLCB2, PLCB4, PLCB1, PLCB3).
- PLCB2 group activates Diacylglycerol.
- Diacylglycerol activates PRKCB.
- PRKCB indirectly activates SLC2A2.

Genes:
- HK2 (132213166): hexokinase [K00844; EC 2.7.1.1]
- HK1 (132214882): hexokinase [K00844; EC 2.7.1.1]
- HKDC1 (132214883): hexokinase [K00844; EC 2.7.1.1]
- HK3 (132235583): hexokinase [K00844; EC 2.7.1.1]
- PIK3CB (132215517): phosphatidylinositol 4,5-bisphosphate 3-kinase catalytic subunit beta isoform isoform X1 [K00922; EC 2.7.1.153]
- PIK3CA (132230128): phosphatidylinositol 4,5-bisphosphate 3-kinase catalytic subunit alpha isoform isoform X1 [K00922; EC 2.7.1.153]
- PIK3CD (132231710): phosphatidylinositol 4,5-bisphosphate 3-kinase catalytic subunit delta isoform isoform X1 [K00922; EC 2.7.1.153]
- G6PC1 (132218687): glucose-6-phosphatase [K01084; EC 3.1.3.9]
- G6PC3 (132218719): glucose-6-phosphatase [K01084; EC 3.1.3.9]
- G6PC2 (132238566): glucose-6-phosphatase [K01084; EC 3.1.3.9]
- 132220537: alpha-amylase [K01176; EC 3.2.1.1]
- SI (132229150): sucrase-isomaltase [K01203; EC 3.2.1.48, 3.2.1.10]
- LCT (132238677): lactase-phlorizin hydrolase [K01229; EC 3.2.1.108, 3.2.1.62]
- FXYD2 (132240508): sodium/potassium-transporting ATPase subunit gamma (FXYD domain-containing ion transport regulator 2) [K01538]
- ATP1A3 (132216815): sodium/potassium-transporting ATPase subunit alpha [K01539; EC 7.2.2.13]
- ATP1A1 (132220335): sodium/potassium-transporting ATPase subunit alpha [K01539; EC 7.2.2.13]
- ATP1A2 (132220618): sodium/potassium-transporting ATPase subunit alpha [K01539; EC 7.2.2.13]
- 132220619: sodium/potassium-transporting ATPase subunit alpha [K01539; EC 7.2.2.13]
- ATP1B3 (132215480): sodium/potassium-transporting ATPase subunit beta [K01540]
- ATP1B2 (132218059): sodium/potassium-transporting ATPase subunit beta [K01540]
- ATP1B1 (132220708): sodium/potassium-transporting ATPase subunit beta [K01540]
- ATP1B4 (132224182): sodium/potassium-transporting ATPase subunit beta [K01540]
- PIK3R3 (132231240): phosphatidylinositol 3-kinase regulatory subunit gamma isoform X1 [K02649]
- PIK3R1 (132233575): phosphatidylinositol 3-kinase regulatory subunit alpha isoform X1 [K02649]
- PIK3R2 (132234815): phosphatidylinositol 3-kinase regulatory subunit beta [K02649]
- AKT2 (132216889): RAC-beta serine/threonine-protein kinase [K04456; EC 2.7.11.1]
- AKT3 (132222407): RAC-gamma serine/threonine-protein kinase isoform X1 [K04456; EC 2.7.11.1]
- AKT1 (132228444): LOW QUALITY PROTEIN: RAC-alpha serine/threonine-protein kinase [K04456; EC 2.7.11.1]
- 132234607: RAC serine/threonine-protein kinase [K04456; EC 2.7.11.1]
- TAS1R2 (132231613): taste receptor type 1 member 2 [K04625]
- TAS1R3 (132231797): taste receptor type 1 member 3 [K04626]
- CACNA1D (132215285): LOW QUALITY PROTEIN: voltage-dependent L-type calcium channel subunit alpha-1D [K04851]
- PLCB2 (132239051): 1-phosphatidylinositol 4,5-bisphosphate phosphodiesterase beta-2 [K05858; EC 3.1.4.11]
- PLCB4 (132239361): 1-phosphatidylinositol 4,5-bisphosphate phosphodiesterase beta-4 isoform X1 [K05858; EC 3.1.4.11]
- PLCB1 (132239363): 1-phosphatidylinositol 4,5-bisphosphate phosphodiesterase beta-1 isoform X1 [K05858; EC 3.1.4.11]
- PLCB3 (132241471): 1-phosphatidylinositol 4,5-bisphosphate phosphodiesterase beta-3 [K05858; EC 3.1.4.11]
- SLC2A2 (132230104): MFS transporter, SP family, solute carrier family 2 (facilitated glucose transporter), member 2 [K07593]
- SLC2A5 (132231719): MFS transporter, SP family, solute carrier family 2 (facilitated glucose/fructose transporter), member 5 [K08143]
- SLC37A4 (132240493): MFS transporter, OPA family, solute carrier family 37 (glycerol-6-phosphate transporter), member 4 [K08171]
- 132211347: maltase-glucoamylase [K12047; EC 3.2.1.20, 3.2.1.3]
- MGAM (132242847): maltase-glucoamylase [K12047; EC 3.2.1.20, 3.2.1.3]
- SLC5A1 (132221897): solute carrier family 5 (sodium/glucose cotransporter), member 1 [K14158]
- 132222150: solute carrier family 5 (sodium/glucose cotransporter), member 1 [K14158]
- PRKCB (132232673): protein kinase C beta type isoform X1 [K19662; EC 2.7.11.13]
- GNAT3 (132211524): guanine nucleotide-binding protein G(t) subunit alpha 3 [K19729]

This pathway is Carbohydrate digestion and absorption - Myotis daubentonii (Daubenton's bat).
KEGG pathway mdt04973
Class: Organismal Systems > Digestive system
